Lipid metabolism > phytosterol biosynthesis > phytosterol C4-demethylation complex > sterone ketoreductase component SKR
Cardamine hirsuta, MapMan bin assignment (PLAZA 5.0)

Identifier: 5.5.2.4
Parent bin: Lipid metabolism > phytosterol biosynthesis > phytosterol C4-demethylation complex

Genes assigned to this bin (3):
- CARHR078120
- CARHR194850
- CARHR218640
